Hydrogen sulfide biosynthesis in Beggiatoa leptomitoformis

Class: Sulfur metabolism. Proteins placed by automatic annotation (unreviewed entries).

Sub-pathway: sulfite from sulfate
Step 2 of 3: adenylyl-sulfate kinase (EC 2.7.1.25). Genes: cysC (BLE401_04040, A0A2N9YBX6)
  adenosine 5'-phosphosulfate + ATP = 3'-phosphoadenylyl sulfate + ADP + H(+) [RHEA:24152]
